# Lipopolysaccharide biosynthesis - Idiomarina loihiensis GSL 199
KEGG pathway ili00540
Organism: Idiomarina loihiensis GSL 199 (Prokaryotes > Bacteria > other Gammaproteobacteria > Idiomarina)
Derived from the reference map by orthology, which does not show that the pathway is active here.
Class: Metabolism > Glycan biosynthesis and metabolism

KDO2-lipid A biosynthesis, Raetz pathway, LpxL-LpxM type (module M00060, partly present)
1) UDP-N-acetyl-alpha-D-glucosamine => UDP-3-O-(3-hydroxytetradecanoyl)-N-acetylglucosamine. (3R)-3-Hydroxytetradecanoyl-[acyl-carrier protein] + UDP-N-acetyl-alpha-D-glucosamine <=> Acyl-carrier protein + UDP-3-O-(3-hydroxytetradecanoyl)-N-acetylglucosamine (R04567, EC 2.3.1.129). Catalysed by UDP-N-acetylglucosamine acyltransferase: K734_04185.
2) UDP-3-O-(3-hydroxytetradecanoyl)-N-acetylglucosamine => UDP-3-O-(3-hydroxytetradecanoyl)-D-glucosamine. UDP-3-O-(3-hydroxytetradecanoyl)-N-acetylglucosamine + H2O <=> UDP-3-O-(3-hydroxytetradecanoyl)-D-glucosamine + Acetate (R04587, EC 3.5.1.108). Catalysed by UDP-3-O-[3-hydroxymyristoyl] N-acetylglucosamine deacetylase: lpxC (K734_02215).
3) UDP-3-O-(3-hydroxytetradecanoyl)-D-glucosamine => UDP-2,3-bis(3-hydroxytetradecanoyl)glucosamine. UDP-3-O-(3-hydroxytetradecanoyl)-D-glucosamine + (3R)-3-Hydroxytetradecanoyl-[acyl-carrier protein] <=> UDP-2,3-bis(3-hydroxytetradecanoyl)glucosamine + Acyl-carrier protein (R04550, EC 2.3.1.191). Catalysed by UDP-3-O-[3-hydroxymyristoyl] glucosamine N-acyltransferase: K734_04195.
4) UDP-2,3-bis(3-hydroxytetradecanoyl)glucosamine => Lipid X. UDP-2,3-bis(3-hydroxytetradecanoyl)glucosamine + H2O <=> UMP + Lipid X (R04549, EC 3.6.1.54). Catalysed by UDP-2,3-diacylglucosamine hydrolase: K734_05185.
5) UDP-2,3-bis(3-hydroxytetradecanoyl)glucosamine + Lipid X => Lipid A disaccharide. UDP-2,3-bis(3-hydroxytetradecanoyl)glucosamine + Lipid X <=> UDP + Lipid A disaccharide (R04606, EC 2.4.1.182). Catalysed by lipid-A-disaccharide synthase: K734_04180.
6) Lipid A disaccharide => 2,3,2'3'-Tetrakis(3-hydroxytetradecanoyl)-D-glucosaminyl-1,6-beta-D-glucosamine 1,4'-bisphosphate. ATP + Lipid A disaccharide <=> ADP + 2,3,2'3'-Tetrakis(3-hydroxytetradecanoyl)-D-glucosaminyl-1,6-beta-D-glucosamine 1,4'-bisphosphate (R04657, EC 2.7.1.130). Catalysed by tetraacyldisaccharide 4'-kinase: K734_07605.
7) 2,3,2'3'-Tetrakis(3-hydroxytetradecanoyl)-D-glucosaminyl-1,6-beta-D-glucosamine 1,4'-bisphosphate => 3-Deoxy-D-manno-octulosonyl-lipid IV(A). 2,3,2'3'-Tetrakis(3-hydroxytetradecanoyl)-D-glucosaminyl-1,6-beta-D-glucosamine 1,4'-bisphosphate + CMP-3-deoxy-D-manno-octulosonate <=> 3-Deoxy-D-manno-octulosonyl-lipid IV(A) + CMP (R04658, EC 2.4.99.12). Catalysed by 3-deoxy-D-manno-octulosonic-acid transferase: K734_10005.
8) 3-Deoxy-D-manno-octulosonyl-lipid IV(A) => KDO2-lipid IVA. 3-Deoxy-D-manno-octulosonyl-lipid IV(A) + CMP-3-deoxy-D-manno-octulosonate <=> KDO2-lipid IVA + CMP (R05074, EC 2.4.99.13). Catalysed by 3-deoxy-D-manno-octulosonic-acid transferase: K734_10005.
9) KDO2-lipid IVA => Lauroyl-KDO2-lipid IV(A). Dodecanoyl-[acyl-carrier protein] + KDO2-lipid IVA <=> Lauroyl-KDO2-lipid IV(A) + Acyl-carrier protein (R05146, EC 2.3.1.241). Catalysed by Kdo2-lipid IVA lauroyltransferase/acyltransferase: K734_09860.
10) Lauroyl-KDO2-lipid IV(A) => KDO2-lipid A. Reaction R05075. No gene is listed for this step.

Further reactions
  1-Dephospho-KDO2-lipid A => 1-PEtN-KDO2-lipid A. Phosphatidylethanolamine + 1-Dephospho-KDO2-lipid A <=> Diacylglycerol + 1-PEtN-KDO2-lipid A (R12202, EC 2.7.8.43). Catalysed by lipid A ethanolaminephosphotransferase: K734_08300.
  Lipid IVB => Deacyl-lipid IVB. Lipid IVB + H2O <=> Deacyl-lipid IVB + (R)-3-Hydroxymyristic acid (R12198, EC 3.1.1.-). Catalysed by lipid A 3-O-deacylase: K734_06300.
  2,3,2'3'-Tetrakis(3-hydroxytetradecanoyl)-D-glucosaminyl-1,6-beta-D-glucosamine 1,4'-bisphosphate => Deacyl-lipid IVA. 2,3,2'3'-Tetrakis(3-hydroxytetradecanoyl)-D-glucosaminyl-1,6-beta-D-glucosamine 1,4'-bisphosphate + H2O <=> Deacyl-lipid IVA + (R)-3-Hydroxymyristic acid (R12199, EC 3.1.1.-). Catalysed by lipid A 3-O-deacylase: K734_06300.
  KDO2-lipid A => KDO2-lipid A 1-(2-aminoethyl diphosphate). Phosphatidylethanolamine + KDO2-lipid A <=> Diacylglycerol + KDO2-lipid A 1-(2-aminoethyl diphosphate) (R11555, EC 2.7.8.43). Catalysed by lipid A ethanolaminephosphotransferase: K734_08300.
  KDO2-lipid A 1-(2-aminoethyl diphosphate) => KDO2-lipid A 1,4'-bis(2-aminoethyl diphosphate). Phosphatidylethanolamine + KDO2-lipid A 1-(2-aminoethyl diphosphate) <=> Diacylglycerol + KDO2-lipid A 1,4'-bis(2-aminoethyl diphosphate) (R11557, EC 2.7.8.43). Catalysed by lipid A ethanolaminephosphotransferase: K734_08300.
  Octadecanoyl-[acyl-carrier protein] + H. pylori KDO2-lipid IVA <=> Stearoyl-KDO2-lipid IVA + Acyl-carrier protein (R12193, EC 2.3.1.-). Catalysed by Kdo2-lipid IVA lauroyltransferase/acyltransferase: K734_09860.
  3-Deoxy-D-manno-octulosonyl-lipid IV(A) + CMP-3-deoxy-D-manno-octulosonate <=> Di[3-deoxy-D-manno-octulosonyl]-lipid IV(A) + CMP (R06285, EC 2.4.99.13). Catalysed by 3-deoxy-D-manno-octulosonic-acid transferase: K734_10005.
